Threonine and Lysine Metabolism in Brevundimonas abyssalis TAR 001
Subsystem of EMBL GEMs Brevundimonas abyssalis TAR 001, a genome-scale metabolic model of Brevundimonas abyssalis TAR 001. It holds 11 reactions and 8 genes.
The model file names no subsystems; reactions are grouped by the subsystem or pathway that their identifiers have in BiGG, VMH, KEGG or MetaCyc, so a group may be only a fragment of its pathway.

1. Aspartate kinase (ASPK), EC 2.7.2.4
   L-Aspartate + ATP ⇌ 4-Phospho-L-aspartate + ADP  (cytosol)
   Genes: WP_021698562.1 or WP_021698643.1

2. Aspartate-semialdehyde dehydrogenase (ASAD), EC 1.2.1.11
   L-Aspartate 4-semialdehyde + Nicotinamide adenine dinucleotide phosphate + Phosphate ⇌ 4-Phospho-L-aspartate + H+ + Nicotinamide adenine dinucleotide phosphate - reduced  (cytosol)
   Genes: WP_045319131.1

3. L-allo-threonine dehydrogenase (ATHRDHr), EC 1.1.1.381
   L-Allo-threonine + Nicotinamide adenine dinucleotide phosphate ⇌ L-2-Amino-3-oxobutanoate + H+ + Nicotinamide adenine dinucleotide phosphate - reduced  (cytosol)
   Genes: WP_021698220.1

4. Homoserine dehydrogenase (NADPH) (HSDy), EC 1.1.1.3
   L-Homoserine + Nicotinamide adenine dinucleotide phosphate ⇌ L-Aspartate 4-semialdehyde + H+ + Nicotinamide adenine dinucleotide phosphate - reduced  (cytosol)
   Genes: WP_021698643.1

5. Dihydrodipicolinate synthase (DHDPS)
   L-Aspartate 4-semialdehyde + Pyruvate → 2,3-Dihydrodipicolinate + H+ + 2 H2O  (cytosol)

6. Dihydrodipicolinate reductase (NADPH) (DHDPRy), EC 1.3.1.26
   2,3-Dihydrodipicolinate + H+ + Nicotinamide adenine dinucleotide phosphate - reduced → Nicotinamide adenine dinucleotide phosphate + 2,3,4,5-Tetrahydrodipicolinate  (cytosol)
   Genes: WP_021698758.1

7. Tetrahydrodipicolinate succinylase (THDPS), EC 2.3.1.117
   H2O + Succinyl-CoA + 2,3,4,5-Tetrahydrodipicolinate → Coenzyme A + N-Succinyl-2-L-amino-6-oxoheptanedioate  (cytosol)
   Genes: WP_021697660.1 or WP_081703495.1

8. Succinyldiaminopimelate transaminase (SDPTA), EC 2.6.1.17
   2-Oxoglutarate + N-Succinyl-LL-2,6-diaminoheptanedioate ⇌ L-Glutamate + N-Succinyl-2-L-amino-6-oxoheptanedioate  (cytosol)

9. Succinyl-diaminopimelate desuccinylase (SDPDS), EC 3.5.1.18
   H2O + N-Succinyl-LL-2,6-diaminoheptanedioate → LL-2,6-Diaminoheptanedioate + Succinate  (cytosol)

10. Diaminopimelate epimerase (DAPE), EC 5.1.1.7
   LL-2,6-Diaminoheptanedioate ⇌ Meso-2,6-Diaminoheptanedioate  (cytosol)

11. Threonine synthase (THRS), EC 4.2.3.1
   H2O + O-Phospho-L-homoserine → Phosphate + L-Threonine  (cytosol)
   Genes: WP_045319424.1

Genes: WP_045319131.1, WP_021698562.1, WP_021698643.1, WP_021698220.1, WP_021698758.1, WP_021697660.1, WP_081703495.1, WP_045319424.1